# Chloroalkane and chloroalkene degradation - Acinetobacter johnsonii
KEGG pathway ajo00625
Organism: Acinetobacter johnsonii (Prokaryotes > Bacteria > other Gammaproteobacteria > Acinetobacter)
Projected from a reference pathway through KEGG orthologs, so not all of it need apply to this organism.
Class: Metabolism > Xenobiotics biodegradation and metabolism

Reactions
Chloroacetaldehyde => Chloroacetic acid. Chloroacetaldehyde + NAD+ + H2O <=> Chloroacetic acid + NADH + H+ (R05286, EC 1.2.1.3). Catalysed by aldehyde dehydrogenase (NAD+): RZ95_19795.
trans-3-Chloro-2-propene-1-ol => trans-3-Chloroallyl aldehyde. trans-3-Chloro-2-propene-1-ol + NAD+ <=> trans-3-Chloroallyl aldehyde + NADH + H+ (R05233, EC 1.1.1.1). Catalysed by S-(hydroxymethyl)glutathione dehydrogenase / alcohol dehydrogenase: RZ95_09120, RZ95_13050; alcohol dehydrogenase: RZ95_07420.
trans-3-Chloroallyl aldehyde => trans-3-Chloroacrylic acid. trans-3-Chloroallyl aldehyde + H2O <=> trans-3-Chloroacrylic acid + 2 H+ (R05237, EC 1.2.1.3). Catalysed by aldehyde dehydrogenase (NAD+): RZ95_19795.
cis-3-Chloro-2-propene-1-ol => cis-3-Chloroallyl aldehyde. cis-3-Chloro-2-propene-1-ol + NAD+ <=> cis-3-Chloroallyl aldehyde + NADH + H+ (R05234, EC 1.1.1.1). Catalysed by S-(hydroxymethyl)glutathione dehydrogenase / alcohol dehydrogenase: RZ95_09120, RZ95_13050; alcohol dehydrogenase: RZ95_07420.
cis-3-Chloroallyl aldehyde => cis-3-Chloroacrylic acid. cis-3-Chloroallyl aldehyde + H2O <=> cis-3-Chloroacrylic acid + 2 H+ (R05238, EC 1.2.1.3). Catalysed by aldehyde dehydrogenase (NAD+): RZ95_19795.
